L-proline biosynthesis in Neobacillus massiliamazoniensis

Class: Amino-acid biosynthesis. Proteins placed by automatic annotation (unreviewed entries).

Sub-pathway: L-glutamate 5-semialdehyde from L-glutamate
Step 1 of 2: glutamate 5-kinase (EC 2.7.2.11). Genes: proB (BN000_03140, A0A0U1NYT1)
  L-glutamate + ATP = L-glutamyl 5-phosphate + ADP [RHEA:14877]
Step 2 of 2: glutamate-5-semialdehyde dehydrogenase (EC 1.2.1.41). Genes: proA (BN000_03141, A0A0U1NYS9)
  L-glutamate 5-semialdehyde + phosphate + NADP(+) = L-glutamyl 5-phosphate + NADPH + H(+) [RHEA:19541]

Sub-pathway: L-glutamate 5-semialdehyde from L-ornithine
Step 1 of 1: ornithine aminotransferase (EC 2.6.1.13). Genes: rocD (BN000_03154, A0A0U1NYT5)
  a 2-oxocarboxylate + L-ornithine = L-glutamate 5-semialdehyde + an L-alpha-amino acid [RHEA:13877]

Sub-pathway: L-proline from L-glutamate 5-semialdehyde
Step 1 of 1: pyrroline-5-carboxylate reductase (EC 1.5.1.2). Genes: proC (BN000_04030, A0A0U1P1A5), proC (BN000_04207, A0A0U1P1N6)
  L-proline + NAD(+) = (S)-1-pyrroline-5-carboxylate + NADH + 2 H(+) [RHEA:14105]
  L-proline + NADP(+) = (S)-1-pyrroline-5-carboxylate + NADPH + 2 H(+) [RHEA:14109]
